EIF5A hypusination in Fasciola hepatica

Class: Protein modification. Proteins placed by automatic annotation (unreviewed entries).

Member: deoxyhypusine monooxygenase (EC 1.14.99.29). Genes: D915_007335 (A0A4E0R7M1)
  [eIF5A protein]-deoxyhypusine + AH2 + O2 = [eIF5A protein]-hypusine + A + H2O [RHEA:14101]
